MapMan bin: stress > abiotic;major CHO metabolism > degradation
Species: Chlamydomonas reinhardtii
Database: MapMan bin assignment (MapMan 3, JGI v5.5)
Parent bin: stress > abiotic;major CHO metabolism

Genes assigned to this bin (1):
- CHLRE_02g074050v5 (uncharacterized protein)
